Organism: Oryza rufipogon

Inferred computationally, by protein orthology, from the curated rice pathway; names of forms and residue numbers follow that pathway's proteins.

Steps in order:

Step 1: Galactinol--sucrose galactosyltransferase
galactinol + Suc -> myo-inositol + raffinose
Takes place in: cytosol
Catalyst: ORUFI01G04710, galactinol-sucrose galactosyltransferase activity (EC 2.4.1.82)
Where:
  galactinol = alpha-D-galactosyl-(1->3)-1D-myo-inositol
  Suc = sucrose
Leads to: step 2

Step 2: stachyose synthase
galactinol + raffinose -> myo-inositol + stachyose
Takes place in: cytosol
Catalyst: ORUFI07G06980, hydrolase activity, hydrolyzing O-glycosyl compounds (EC 3.2.1)

Participating genes (2): ORUFI01G04710, ORUFI07G06980

Pathway: Stachyose biosynthesis
Plant Reactome R-ORU-1119417; GO: stachyose biosynthetic process (GO:0033532)

Part of: Carbohydrate metabolism